Pathway: Aminoacyl-tRNA biosynthesis - Gordonia sihwensis
KEGG pathway gsi00970
Organism: Gordonia sihwensis (Prokaryotes > Bacteria > Actinomycetota > Gordonia)
Projected from a reference pathway through KEGG orthologs, so not all of it need apply to this organism.
Class: Genetic Information Processing > Translation

## Reactions
  L-Tyrosine => L-Tyrosyl-tRNA(Tyr). ATP + L-Tyrosine + tRNA(Tyr) <=> AMP + Diphosphate + L-Tyrosyl-tRNA(Tyr) (R02918, EC 6.1.1.1). Catalysed by tyrosyl-tRNA synthetase: tyrS (P5P27_10590).
  L-Alanine => L-Alanyl-tRNA. ATP + L-Alanine + tRNA(Ala) <=> AMP + Diphosphate + L-Alanyl-tRNA (R03038, EC 6.1.1.7). Catalysed by alanyl-tRNA synthetase: alaS (P5P27_08780).
  L-Arginine => L-Arginyl-tRNA(Arg). ATP + L-Arginine + tRNA(Arg) <=> AMP + Diphosphate + L-Arginyl-tRNA(Arg) (R03646, EC 6.1.1.19). Catalysed by arginyl-tRNA synthetase: argS (P5P27_05795).
  L-Asparaginyl-tRNA(Asn) => L-Aspartyl-tRNA(Asn). L-Asparaginyl-tRNA(Asn) + L-Glutamate + Orthophosphate + ADP <=> L-Aspartyl-tRNA(Asn) + L-Glutamine + ATP + H2O (R04212, EC 6.3.5.6). Catalysed by aspartyl-tRNA(Asn)/glutamyl-tRNA(Gln) amidotransferase subunit A: gatA (P5P27_13480), P5P27_16740; aspartyl-tRNA(Asn)/glutamyl-tRNA(Gln) amidotransferase subunit B: gatB (P5P27_13445); aspartyl-tRNA(Asn)/glutamyl-tRNA(Gln) amidotransferase subunit C: gatC (P5P27_13485).
  L-Cysteine => L-Cysteinyl-tRNA(Cys). ATP + L-Cysteine + tRNA(Cys) <=> AMP + Diphosphate + L-Cysteinyl-tRNA(Cys) (R03650, EC 6.1.1.16). Catalysed by cysteinyl-tRNA synthetase: cysS (P5P27_01440).
  Glutaminyl-tRNA => L-Glutamyl-tRNA(Gln). Glutaminyl-tRNA + L-Glutamate + Orthophosphate + ADP <=> L-Glutamyl-tRNA(Gln) + L-Glutamine + ATP + H2O (R03905, EC 6.3.5.7). Catalysed by aspartyl-tRNA(Asn)/glutamyl-tRNA(Gln) amidotransferase subunit A: gatA, P5P27_16740; aspartyl-tRNA(Asn)/glutamyl-tRNA(Gln) amidotransferase subunit B: gatB; aspartyl-tRNA(Asn)/glutamyl-tRNA(Gln) amidotransferase subunit C: gatC.
  Glycine => Glycyl-tRNA(Gly). ATP + Glycine + tRNA(Gly) <=> AMP + Diphosphate + Glycyl-tRNA(Gly) (R03654, EC 6.1.1.14). Catalysed by glycyl-tRNA synthetase: P5P27_12945.
  L-Histidine => L-Histidyl-tRNA(His). ATP + L-Histidine + tRNA(His) <=> AMP + Diphosphate + L-Histidyl-tRNA(His) (R03655, EC 6.1.1.21). Catalysed by histidyl-tRNA synthetase: hisS (P5P27_08755).
  L-Isoleucine => L-Isoleucyl-tRNA(Ile). ATP + L-Isoleucine + tRNA(Ile) <=> AMP + Diphosphate + L-Isoleucyl-tRNA(Ile) (R03656, EC 6.1.1.5). Catalysed by isoleucyl-tRNA synthetase: ileS (P5P27_11220).
  L-Leucine => L-Leucyl-tRNA. ATP + L-Leucine + tRNA(Leu) <=> AMP + Diphosphate + L-Leucyl-tRNA (R03657, EC 6.1.1.4). Catalysed by leucyl-tRNA synthetase: leuS (P5P27_19010).
  L-Lysine => L-Lysyl-tRNA. ATP + L-Lysine + tRNA(Lys) <=> AMP + Diphosphate + L-Lysyl-tRNA (R03658, EC 6.1.1.6). Catalysed by lysyl-tRNA synthetase, class II: lysS (P5P27_16355), lysX (P5P27_19750).
  L-Methionine => L-Methionyl-tRNA. ATP + L-Methionine + tRNA(Met) <=> AMP + Diphosphate + L-Methionyl-tRNA (R03659, EC 6.1.1.10). Catalysed by methionyl-tRNA synthetase: metG (P5P27_03455).
  L-Methionyl-tRNA + 10-Formyltetrahydrofolate <=> Tetrahydrofolate + N-Formylmethionyl-tRNA (R03940, EC 2.1.2.9). Catalysed by methionyl-tRNA formyltransferase: fmt (P5P27_08910).
  L-Phenylalanine => L-Phenylalanyl-tRNA(Phe). ATP + L-Phenylalanine + tRNA(Phe) <=> AMP + Diphosphate + L-Phenylalanyl-tRNA(Phe) (R03660, EC 6.1.1.20). Catalysed by phenylalanyl-tRNA synthetase alpha chain: pheS (P5P27_10645); phenylalanyl-tRNA synthetase beta chain: pheT (P5P27_10640).
  L-Proline => L-Prolyl-tRNA(Pro). ATP + L-Proline + tRNA(Pro) <=> AMP + Diphosphate + L-Prolyl-tRNA(Pro) (R03661, EC 6.1.1.15). Catalysed by prolyl-tRNA synthetase: P5P27_07780.
  L-Serine => L-Seryl-tRNA(Ser). ATP + L-Serine + tRNA(Ser) <=> AMP + Diphosphate + L-Seryl-tRNA(Ser) (R03662, EC 6.1.1.11). Catalysed by seryl-tRNA synthetase: serS (P5P27_19935).
  L-Threonine => L-Threonyl-tRNA(Thr). ATP + L-Threonine + tRNA(Thr) <=> AMP + Diphosphate + L-Threonyl-tRNA(Thr) (R03663, EC 6.1.1.3). Catalysed by threonyl-tRNA synthetase: thrS (P5P27_08630).
  L-Tryptophan => L-Tryptophanyl-tRNA(Trp). ATP + L-Tryptophan + tRNA(Trp) <=> AMP + Diphosphate + L-Tryptophanyl-tRNA(Trp) (R03664, EC 6.1.1.2). Catalysed by tryptophanyl-tRNA synthetase: trpS (P5P27_05155).
  L-Valine => L-Valyl-tRNA(Val). ATP + L-Valine + tRNA(Val) <=> AMP + Diphosphate + L-Valyl-tRNA(Val) (R03665, EC 6.1.1.9). Catalysed by valyl-tRNA synthetase: P5P27_07345.
  L-Aspartate => L-Aspartyl-tRNA(Asp). tRNA(Asp) + L-Aspartate + ATP <=> L-Aspartyl-tRNA(Asp) + Diphosphate + AMP (R05577, EC 6.1.1.12). Catalysed by aspartyl-tRNA synthetase: aspS (P5P27_08765).
  L-Glutamate => L-Glutamyl-tRNA(Glu). tRNA(Glu) + L-Glutamate + ATP <=> L-Glutamyl-tRNA(Glu) + Diphosphate + AMP (R05578, EC 6.1.1.17). Catalysed by glutamyl-tRNA synthetase: gltX (P5P27_13350), gluQRS (P5P27_18120).
  L-Serine => L-Seryl-tRNA(Sec). ATP + L-Serine + tRNA(Sec) <=> AMP + Diphosphate + L-Seryl-tRNA(Sec) (R08218, EC 6.1.1.11). Catalysed by seryl-tRNA synthetase: serS.
  L-Seryl-tRNA(Sec) => L-Selenocysteinyl-tRNA(Sec). L-Seryl-tRNA(Sec) + Selenophosphoric acid <=> L-Selenocysteinyl-tRNA(Sec) + Orthophosphate (R08219, EC 2.9.1.1). Catalysed by L-seryl-tRNA(Ser) seleniumtransferase: selA (P5P27_14025).

## Other genes on the map
  P5P27_03300: tRNA-Ala [K14218]
  P5P27_05755: tRNA-Arg [K14219]
  P5P27_12480: tRNA-Asn [K14220]
  P5P27_02650: tRNA-Asp [K14221]
  P5P27_11760: tRNA-Cys [K14222]
  P5P27_13345: tRNA-Gln [K14223]
  P5P27_02645: tRNA-Glu [K14224]
  P5P27_19200: tRNA-Ile [K14227]
  P5P27_02355: tRNA-Lys [K14229]
  P5P27_06185: tRNA-Lys [K14229]
  P5P27_01840: tRNA-Met [K14230]
  P5P27_00440: tRNA-Ser [K14233]
  P5P27_18045: tRNA-Ser [K14233]
  P5P27_17305: tRNA-Thr [K14234]
  P5P27_14030: tRNA-Sec [K14238]
